A KEGG organism pathway
Organism: Borrelia turdi (Prokaryotes > Bacteria > Spirochaetota > Borreliella)
Genes are placed on KEGG's reference pathway by orthology. The organism may not use every step.
Only part of this genome's gene assignments is listed here.

[Reaction sequence 1 (genes listed for only part of it)]
Step 1: Acetyl-CoA <=> Acetoacetyl-CoA. Reaction R00238.
Step 2: Acetoacetyl-CoA + Acetyl-CoA => (S)-3-Hydroxy-3-methylglutaryl-CoA. Reaction R01978.
Step 3: (S)-3-Hydroxy-3-methylglutaryl-CoA => (R)-Mevalonate. Reaction R02082.
Step 4: (R)-Mevalonate => (R)-5-Phosphomevalonate. ATP + (R)-Mevalonate <=> ADP + (R)-5-Phosphomevalonate (R02245, EC 2.7.1.36). Catalysed by mevalonate kinase: mvk (QIA31_03980).
Step 5: (R)-5-Phosphomevalonate => (R)-5-Diphosphomevalonate. ATP + (R)-5-Phosphomevalonate <=> ADP + (R)-5-Diphosphomevalonate (R03245, EC 2.7.4.2). Catalysed by phosphomevalonate kinase: QIA31_03975.
Step 6: (R)-5-Diphosphomevalonate => Isopentenyl diphosphate. ATP + (R)-5-Diphosphomevalonate <=> ADP + Orthophosphate + Isopentenyl diphosphate + CO2 (R01121, EC 4.1.1.33). Catalysed by diphosphomevalonate decarboxylase: mvaD (QIA31_03970).
Step 7: Isopentenyl diphosphate <=> Dimethylallyl diphosphate (R01123, EC 5.3.3.2). Catalysed by isopentenyl-diphosphate Delta-isomerase: fni (QIA31_03960).

[Further reactions]
- trans,trans-Farnesyl diphosphate => di-trans,poly-cis-Undecaprenyl diphosphate. trans,trans-Farnesyl diphosphate + 8 Isopentenyl diphosphate <=> di-trans,poly-cis-Undecaprenyl diphosphate + 8 Diphosphate (R06447, EC 2.5.1.31). Catalysed by undecaprenyl diphosphate synthase: uppS (QIA31_01115).

Name of this pathway: Terpenoid backbone biosynthesis - Borrelia turdi
KEGG pathway btud00900
Class: Metabolism > Metabolism of terpenoids and polyketides
